Isopentenyl diphosphate biosynthesis via DXP pathway in Bisbaumannia pacifica

Class: Isoprenoid biosynthesis. Proteins placed by automatic annotation (unreviewed entries).

Sub-pathway: isopentenyl diphosphate from 1-deoxy-D-xylulose 5-phosphate
Step 1 of 6: 1-deoxy-D-xylulose-5-phosphate reductoisomerase (EC 1.1.1.267). Genes: dxr (HPA02_28770, A0A510XAY5)
  2-C-methyl-D-erythritol 4-phosphate + NADP(+) = 1-deoxy-D-xylulose 5-phosphate + NADPH + H(+) [RHEA:13717]
Step 2 of 6: 2-C-methyl-D-erythritol 4-phosphate cytidylyltransferase (EC 2.7.7.60). Genes: ispD (HPA02_14360, A0A510X703)
  2-C-methyl-D-erythritol 4-phosphate + CTP + H(+) = 4-CDP-2-C-methyl-D-erythritol + diphosphate [RHEA:13429]
Step 3 of 6: 4-(cytidine 5'-diphospho)-2-C-methyl-D-erythritol kinase (EC 2.7.1.148). Genes: ispE (HPA02_26520, A0A510XA99)
  4-CDP-2-C-methyl-D-erythritol + ATP = 4-CDP-2-C-methyl-D-erythritol 2-phosphate + ADP + H(+) [RHEA:18437]
Step 4 of 6: 2-C-methyl-D-erythritol 2,4-cyclodiphosphate synthase (EC 4.6.1.12). Genes: ispF (HPA02_14350, A0A510X6U4)
  4-CDP-2-C-methyl-D-erythritol 2-phosphate = 2-C-methyl-D-erythritol 2,4-cyclic diphosphate + CMP [RHEA:23864]
Step 5 of 6: (E)-4-hydroxy-3-methylbut-2-enyl-diphosphate synthase (flavodoxin) (EC 1.17.7.3). Genes: ispG (HPA02_09460, A0A510X5G7)
  (2E)-4-hydroxy-3-methylbut-2-enyl diphosphate + oxidized [flavodoxin] + H2O + 2 H(+) = 2-C-methyl-D-erythritol 2,4-cyclic diphosphate + reduced [flavodoxin] [RHEA:43604]
Step 6 of 6: 4-hydroxy-3-methylbut-2-enyl diphosphate reductase (EC 1.17.7.4). Genes: ispH (HPA02_23740, A0A510XAP2)
  dimethylallyl diphosphate + 2 oxidized [2Fe-2S]-[ferredoxin] + H2O = (2E)-4-hydroxy-3-methylbut-2-enyl diphosphate + 2 reduced [2Fe-2S]-[ferredoxin] + 2 H(+) [RHEA:24825]
  isopentenyl diphosphate + 2 oxidized [2Fe-2S]-[ferredoxin] + H2O = (2E)-4-hydroxy-3-methylbut-2-enyl diphosphate + 2 reduced [2Fe-2S]-[ferredoxin] + 2 H(+) [RHEA:24488]
